# Pantothenate and CoA biosynthesis - Otolemur garnettii (small-eared galago)
KEGG pathway oga00770
Organism: Otolemur garnettii (small-eared galago) (Eukaryotes > Animals > Mammals > Primates)
The steps and any description are KEGG's general ones. This genome's genes are matched to them by orthology.
Class: Metabolism > Metabolism of cofactors and vitamins

Coenzyme A biosynthesis, pantothenate => CoA (module M00120, complete in this genome)
Step 1: Pantothenate => D-4'-Phosphopantothenate. ATP + Pantothenate <=> ADP + D-4'-Phosphopantothenate (R03018, EC 2.7.1.33). Catalysed by type II pantothenate kinase: PANK3 (100952770), PANK1 (100959496), PANK2 (100961729), 105888178.
Step 2: D-4'-Phosphopantothenate => (R)-4'-Phosphopantothenoyl-L-cysteine. ATP + D-4'-Phosphopantothenate + L-Cysteine <=> AMP + Diphosphate + (R)-4'-Phosphopantothenoyl-L-cysteine (R04230, EC 6.3.2.51). Catalysed by phosphopantothenate---cysteine ligase (ATP): PPCS (100962200).
Step 3: (R)-4'-Phosphopantothenoyl-L-cysteine => Pantetheine 4'-phosphate. (R)-4'-Phosphopantothenoyl-L-cysteine <=> Pantetheine 4'-phosphate + CO2 (R03269, EC 4.1.1.36). Catalysed by phosphopantothenoylcysteine decarboxylase: PPCDC (100966535).
Step 4: Pantetheine 4'-phosphate <=> Dephospho-CoA. ATP + Pantetheine 4'-phosphate <=> Diphosphate + Dephospho-CoA (R03035, EC 2.7.7.3). Catalysed by phosphopantetheine adenylyltransferase / dephospho-CoA kinase: COASY (100955120).
Step 5: Dephospho-CoA => CoA. ATP + Dephospho-CoA <=> ADP + CoA (R00130, EC 2.7.1.24). Catalysed by phosphopantetheine adenylyltransferase / dephospho-CoA kinase: COASY.

Pyrimidine degradation, uracil => beta-alanine, thymine => 3-aminoisobutanoate (module M00046, complete in this genome)
Step 1: Uracil <=> 5,6-Dihydrouracil. 5,6-Dihydrouracil + NADP+ <=> Uracil + NADPH + H+ (R00978, EC 1.3.1.2). Catalysed by dihydropyrimidine dehydrogenase (NADP+): DPYD (100940469).
Step 2: 5,6-Dihydrouracil => 3-Ureidopropionate. 5,6-Dihydrouracil + H2O <=> 3-Ureidopropionate (R02269, EC 3.5.2.2). Catalysed by dihydropyrimidinase: DPYS (100951498).
Step 3: 3-Ureidopropionate => beta-Alanine. 3-Ureidopropionate + H2O <=> beta-Alanine + CO2 + Ammonia (R00905, EC 3.5.1.6). Catalysed by beta-ureidopropionase: UPB1 (100957306).
Step 4: New starting compound: Thymine => (R)-5,6-Dihydrothymine. (R)-5,6-Dihydrothymine + NADP+ <=> Thymine + NADPH + H+ (R01415, EC 1.3.1.2). Catalysed by dihydropyrimidine dehydrogenase (NADP+): DPYD.
Step 5: (R)-5,6-Dihydrothymine => (R)-3-Ureidoisobutyrate. (R)-5,6-Dihydrothymine + H2O <=> (R)-3-Ureidoisobutyrate (R03055, EC 3.5.2.2). Catalysed by dihydropyrimidinase: DPYS.
Step 6: (R)-3-Ureidoisobutyrate => (R)-3-Amino-2-methylpropanoate. (R)-3-Ureidoisobutyrate + H2O <=> (R)-3-Amino-2-methylpropanoate + CO2 + Ammonia (R04666, EC 3.5.1.6). Catalysed by beta-ureidopropionase: UPB1.

Further reactions
  L-Valine <=> 3-Methyl-2-oxobutanoic acid. L-Valine + 2-Oxoglutarate <=> 3-Methyl-2-oxobutanoic acid + L-Glutamate (R01214, EC 2.6.1.42). Catalysed by branched-chain amino acid aminotransferase: BCAT1 (100941265), BCAT2 (100958775).
  L-Aspartate => beta-Alanine. L-Aspartate <=> beta-Alanine + CO2 (R00489, EC 4.1.1.11). Catalysed by sulfinoalanine decarboxylase / aspartate 1-decarboxylase: GADL1 (100948866), CSAD (100952729).
  3-Aminopropanal => beta-Alanine. 3-Aminopropanal + NAD+ + H2O <=> beta-Alanine + NADH + H+ (R00904, EC 1.2.1.3). Catalysed by aldehyde dehydrogenase (NAD+): ALDH1B1 (100948065), ALDH2 (100951693), ALDH3A2 (100964249).
  Pantetheine 4'-phosphate <=> Dephospho-CoA. Dephospho-CoA + H2O <=> Pantetheine 4'-phosphate + AMP (R03036, EC 3.6.1.9). Catalysed by ectonucleotide pyrophosphatase/phosphodiesterase family member 1/3: ENPP1 (100955375), ENPP3 (100958111).
  CoA + Apo-[acyl-carrier protein] => Acyl-carrier protein + Adenosine 3',5'-bisphosphate. CoA + Apo-[acyl-carrier protein] <=> Adenosine 3',5'-bisphosphate + Acyl-carrier protein (R01625, EC 2.7.8.-). Catalysed by 4'-phosphopantetheinyl transferase: AASDHPPT (100952146).
  Pantetheine => Pantetheine 4'-phosphate. ATP + Pantetheine <=> ADP + Pantetheine 4'-phosphate (R02971, EC 2.7.1.33). Catalysed by type II pantothenate kinase: PANK3, PANK1, PANK2, 105888178.
  Pantetheine => Pantothenate. Pantetheine + H2O <=> Pantothenate + Cysteamine (R02973, EC 3.5.1.92). Catalysed by pantetheine hydrolase: 100951307, 100959690, 100959693, 100960002.
  N-((R)-Pantothenoyl)-L-cysteine => (R)-4'-Phosphopantothenoyl-L-cysteine. ATP + N-((R)-Pantothenoyl)-L-cysteine <=> ADP + (R)-4'-Phosphopantothenoyl-L-cysteine (R04391, EC 2.7.1.33). Catalysed by type II pantothenate kinase: PANK3, PANK1, PANK2, 105888178.

Modules complete in this genome
  Pyrimidine degradation, uracil => beta-alanine, thymine => 3-aminoisobutanoate (M00046)
  Coenzyme A biosynthesis, pantothenate => CoA (M00120)
